Organism: Alkalibacter rhizosphaerae ES005, genome GCF_017352215.1 (Clostridia); 1 of 7 orthologous groups of one pathway present.

- DotG, Type IVB secretion/DNA transfer system protein DotG/IcmE, contains pentapeptide repeats (COG1357): J0B03_RS11695 (WP_207299777.1, 208 aa)
Not found in this genome: DotC (COG6034), DotD (COG6035), DotE (COG6036), DotF (COG6037), DotH (COG6038), DotN (COG6039)

Pathway or system: Type IVB secretion/DNA transfer system.
